5-phospho-alpha-D-ribose 1-diphosphate biosynthesis in Coprothermobacter proteolyticus DSM 5265

Class: Metabolic intermediate biosynthesis. Proteins placed by automatic annotation (unreviewed entries).

Sub-pathway: 5-phospho-alpha-D-ribose 1-diphosphate from D-ribose 5-phosphate (route I)
Step 1 of 1: ribose-phosphate diphosphokinase (EC 2.7.6.1). Genes: prs (COPRO5265_0759, B5Y8K9)
  D-ribose 5-phosphate + ATP = 5-phospho-alpha-D-ribose 1-diphosphate + AMP + H(+) [RHEA:15609]

Not placed at a step:
Member: phosphopentomutase (EC 5.4.2.7). Genes: deoB (COPRO5265_0790, B5Y8P0)
  alpha-D-ribose 1-phosphate = D-ribose 5-phosphate [RHEA:18793]
  2-deoxy-alpha-D-ribose 1-phosphate = 2-deoxy-D-ribose 5-phosphate [RHEA:27658]
